# Proline Metabolism (SMP0385506, PW393925)

Organism: Alistipes putredinis DSM 17216
Category: Metabolite Pathway / Metabolic
Propagated by homology from SMP0000815

## Reactions among these elements
1. L-Glutamic γ-semialdehyde <=> 1-Pyrroline-5-carboxylic acid
2. 1-Pyrroline-5-carboxylic acid + Hydrogen Ion + NADPH => NADP + L-Proline; catalyst: pyrroline-5-carboxylate reductase, Pyrroline-5-carboxylate reductase

## Compounds and other labels in the diagram
1-Pyrroline-5-carboxylic acid; L-Glutamic acid; L-Glutamic acid 5-phosphate; L-Glutamic γ-semialdehyde; L-Proline; NAD; NADH; NADP; NADPH; Protein; Ubiquinol-1; Ubiquinone-1

## Description
The creation of L-proline in E. coli starts with L-glutamic acid being phosphorylated through an ATP driven glutamate 5-kinase resulting in a L-glutamic acid 5-phosphate. This compound is then reduced through an NADPH driven gamma glutamyl phosphate reductase resulting in the release of a phosphate, an NADP and a L-glutamic gamma-semialdehyde. L-glutamic gamma-semialdehyde is dehydrated spontaneously, resulting in a release of water,hydrogen ion and 1-Pyrroline-5-carboxylic acid. The latter compound is reduced by an NADPH driven pyrroline-5-carboxylate reductase which is then reduced to L-proline. L-proline works as a repressor of the pyrroline-5-carboxylate reductase enzyme and glutamate 5-kinase. Three genetic loci, proA, proB and proC control the biosynthesis of L-proline in E. coli.The pathway begins with a reaction that is catalyzed by γ-glutamyl kinase, which is encoded by proB. Next, NADPH-dependent reduction of γ-glutamyl phosphate to glutamate-5-semialdehyde, occurs through catalyzation by glutamate-5-semialdehyde dehydrogenase, encoded by proA. Following this, both enzymes join together in a multimeric bi-functional enzyme complex called γ-glutamyl kinase-GP-reductase multienzyme complex. This formation is thought to protect the highly labile glutamyl phosphate from the antagonistic nucleophilic and aqueous environment found in the cell. Finally, NADPH-dependent pyrroline-5-carboxylate reductase encoded by proC catalyzes the reduction of pyrroline 5-carboxylate into L-proline. Proline is metabolized in E. coli by returning to the form of L-glutamate, which is then degraded to α-ketoglutarate,which serves as an intermediary of the TCA cycle. Interestingly enough, L-glutamate, the obligate intermediate of the proline degradation pathway, is not able to serve as an outright source of carbon and energy for E. coli, because the rate at which glutamate transport supplies exogenous glutamate is not adequate. The process by which proline is turned into L-glutamate starts with L-proline interacting with ubiquinone through a bifunctional protein putA resulting in an ubiquinol, a hydrogen ion and a 1-pyrroline-5-carboxylic acid. The latter compound is then hydrated spontaneously resulting in a L-glutamic gamma-semialdehyde. This compound is then processed by interacting with water through an NAD driven bifunctional protein putA resulting in a hydrogen ion, NADH and L-glutamic acid.